One subsystem of EMBL GEMs Sulfitobacter noctilucicola NB 77, a genome-scale metabolic model of Sulfitobacter noctilucicola NB 77: 5 reactions and 9 genes.
The model file names no subsystems; reactions are grouped by the subsystem or pathway that their identifiers have in BiGG, VMH, KEGG or MetaCyc, so a group may be only a fragment of its pathway.

reaction | equation | compartment | EC | gene rule | PMID
Alanine racemase | L-Alanine ⇌ D-Alanine | cytosol | 5.1.1.1 | WP_025057075.1 | -
D-Amino acid dehydrogenase | D-Alanine + FAD + H2O → FADH2 + Ammonium + Pyruvate | cytosol | 1.4.99.1 | WP_081780864.1 | -
E L-alanine-alpha-keto acid aminotransferase | L-Alanine + Oxaloacetate ⇌ L-Aspartate + Pyruvate | cytosol | 2.6.1.12 | WP_025056904.1 | -
L-aspartate oxidase | L-Aspartate + H2O + O2 → Hydrogen peroxide + Ammonium + Oxaloacetate | cytosol | 1.4.3.2 | WP_025055893.1 | -
Aspartate transaminase | 2-Oxoglutarate + L-Aspartate ⇌ L-Glutamate + Oxaloacetate | cytosol | 2.6.1.1 | WP_025054086.1 or WP_025054973.1 or WP_025056748.1 or WP_025057116.1 or WP_025057128.1 | -

Genes: WP_025057075.1, WP_025055893.1, WP_025054086.1, WP_025054973.1, WP_025056748.1, WP_025057116.1, WP_025057128.1, WP_025056904.1, WP_081780864.1

Subsystem: Alanine and Aspartate Metabolism